Terpenoid backbone biosynthesis in Anopheles gambiae str. PEST
Subsystem of Path2Models BMID000000141627, a genome-scale metabolic model of Anopheles gambiae str. PEST. It holds 17 reactions and 38 genes.
The model assigns no subsystems; reactions are grouped by the KEGG pathway of their KEGG reaction, so a group may be only a fragment of its pathway. Arrows are two-way because the pipeline did not curate directions.

1. acetyl-CoA:acetoacetyl-CoA C-acetyltransferase (thioester-hydrolysing, carboxymethyl-forming) (MNXR2982_i), EC 2.3.3.10, 4.1.3.5
   H(+) + CoA + (3S)-3-hydroxy-3-methylglutaryl-CoA(5-) ⇌ acetoacetyl-CoA(4-) + H2O + acetyl-CoA(4-)  (intracellular)
   Genes: AgaP_AGAP005847

2. Acetyl-CoA:acetyl-CoA C-acetyltransferase (MNXR341_i), EC 2.3.1.16, 2.3.1.9
   CoA + acetoacetyl-CoA(4-) ⇌ 2 acetyl-CoA(4-)  (intracellular)
   Genes: AgaP_AGAP001318 or AgaP_AGAP011329

3. (R)-Mevalonate:NADP+ oxidoreductase (CoA acylating) (MNXR2981_i), EC 1.1.1.34
   2 H(+) + (3S)-3-hydroxy-3-methylglutaryl-CoA(5-) + 2 NADPH ⇌ CoA + (R)-mevalonate + 2 NADP(+)  (intracellular)
   Genes: AgaP_AGAP002288 or MetaCyc_GDCH_26858_MONOMER

4. ATP:(R)-mevalonate 5-phosphotransferase (MNXR3507_i), EC 2.7.1.36
   H(+) + (R)-5-phosphonatomevalonate(3-) + ADP ⇌ ATP + (R)-mevalonate  (intracellular)
   Genes: AgaP_AGAP008947 or MetaCyc_GDCH_21762_MONOMER

5. 2-trans,6-trans-farnesol:NADP+ 1-oxidoreductase (MNXR7098_i), EC 1.1.1.216
   H(+) + (2E,6E)-farnesal + NADPH ⇌ (2E,6E)-farnesol + NADP(+)  (intracellular)

6. Isopentenyl-diphosphate delta3-delta2-isomerase (MNXR55657_i), EC 5.3.3.2
   Dimethylallyl diphosphate ⇌ Isopentenyl diphosphate  (intracellular)
   Genes: AgaP_AGAP001704 or MetaCyc_GDCH_26133_MONOMER

7. ATP:(R)-5-diphosphomevalonate carboxy-lyase (adding ATP; isopentenyl-diphosphate-forming) (MNXR55296_i), EC 4.1.1.33
   H(+) + CO(2) + ADP + Isopentenyl diphosphate + phosphate ⇌ ATP + (R)-Mevalonate-5-diphosphate  (intracellular)
   Genes: AgaP_AGAP001611 or MetaCyc_GDCH_26020_MONOMER

8. ATP:(R)-5-phosphomevalonate phosphotransferase (MNXR55839_i), EC 2.7.4.2
   (R)-Mevalonate-5-diphosphate + ADP ⇌ H(+) + ATP + (R)-5-phosphonatomevalonate(3-)  (intracellular)
   Genes: AgaP_AGAP000338 or MetaCyc_GDCH_18881_MONOMER

9. GPPSYN-RXN (MNXR55238_i), EC 2.5.1.1, 2.5.1.10, 2.5.1.29
   Dimethylallyl diphosphate + Isopentenyl diphosphate ⇌ Geranyl diphosphate + diphosphate(3-)  (intracellular)
   Genes: AgaP_AGAP006894 or AgaP_AGAP007104 or MetaCyc_GDCH_21696_MONOMER or MetaCyc_GDCH_20586_MONOMER or MetaCyc_GDCH_29735_MONOMER or MetaCyc_GDCH_29734_MONOMER or MetaCyc_GDCH_32518_MONOMER or MetaCyc_GDCH_32750_MONOMER

10. Geranyl-diphosphate:isopentenyl-diphosphate geranyltrans-transferase (MNXR55607_i), EC 2.5.1.1, 2.5.1.10, 2.5.1.29
   Geranyl diphosphate + Isopentenyl diphosphate ⇌ diphosphate(3-) + Farnesyl diphosphate  (intracellular)
   Genes: AgaP_AGAP006894 or AgaP_AGAP007104

11. trans,trans-Farnesyl-diphosphate:isopentenyl-diphosphate farnesyltranstransferase (MNXR55435_i), EC 2.5.1.29
   Farnesyl diphosphate + Isopentenyl diphosphate ⇌ diphosphate(3-) + Geranylgeranyl diphosphate  (intracellular)
   Genes: AgaP_AGAP006894

12. (2E,6E)-farnesyl-diphosphate:isopentenyl-diphosphate cistransferase (adding 10-55 isopentenyl units) (MNXR59880_i), EC 2.5.1.87
   Farnesyl diphosphate + Isopentenyl diphosphate ⇌ diphosphate(3-) + Dehydrodolichol diphosphate  (intracellular)
   Genes: AgaP_AGAP002026

13. (2E,6E)-farnesyl-diphosphate:isopentenyl-diphosphate farnesyltranstransferase (adding 7 isopentenyl units) (MNXR61076_i), EC 2.5.1.91
   H(+) + Farnesyl diphosphate + 7 Isopentenyl diphosphate ⇌ 7 diphosphate(3-) + all-trans-decaprenyl diphosphate  (intracellular)
   Genes: AgaP_AGAP000591 or AgaP_AGAP002069 or AgaP_AGAP006015 or AgaP_AGAP006016 or MetaCyc_GDCH_19174_MONOMER or MetaCyc_GDCH_26587_MONOMER or MetaCyc_GDCH_31522_MONOMER or MetaCyc_GDCH_31523_MONOMER

14. farnesyl-diphosphate:protein-cysteine farnesyltransferase (MNXR61242_i), EC 2.5.1.58
   Farnesyl diphosphate + Protein-cysteine ⇌ diphosphate(3-) + S-Farnesyl protein  (intracellular)
   Genes: AgaP_AGAP001729 or AgaP_AGAP011767

15. CAAX protease (MNXR61243_i), EC 3.4.22.-, 3.4.24.84
   H2O + S-Farnesyl protein ⇌ a peptide + Protein C-terminal S-farnesyl-L-cysteine  (intracellular)
   Genes: AgaP_AGAP004086 or AgaP_AGAP004470

16. S-Adenosyl-L-methionine:protein-C-terminal-S-farnesyl-L-cysteine O-methyltransferase (MNXR36048_i), EC 2.1.1.100
   S-adenosyl-L-homocysteine + Protein C-terminal S-farnesyl-L-cysteine methyl ester ⇌ S-adenosyl-L-methionine + Protein C-terminal S-farnesyl-L-cysteine  (intracellular)
   Genes: AgaP_AGAP001310

17. (2E,6E)-farnesyl-diphosphate:isopentenyl-diphosphate cistransferase (adding 8 isopentenyl units) (MNXR55990_i), EC 2.5.1.31
   Farnesyl diphosphate + 8 Isopentenyl diphosphate ⇌ 8 diphosphate(3-) + Undecaprenyl diphosphate  (intracellular)
   Genes: MetaCyc_GDCH_26539_MONOMER or MetaCyc_GDCH_26538_MONOMER or MetaCyc_GDCH_26537_MONOMER

Genes: AgaP_AGAP001318, AgaP_AGAP011329, AgaP_AGAP005847, AgaP_AGAP008947, MetaCyc_GDCH_21762_MONOMER, AgaP_AGAP002288, MetaCyc_GDCH_26858_MONOMER, AgaP_AGAP001704, MetaCyc_GDCH_26133_MONOMER, AgaP_AGAP001611, MetaCyc_GDCH_26020_MONOMER, AgaP_AGAP000338, MetaCyc_GDCH_18881_MONOMER, AgaP_AGAP006894, AgaP_AGAP007104, MetaCyc_GDCH_21696_MONOMER, MetaCyc_GDCH_20586_MONOMER, MetaCyc_GDCH_29735_MONOMER, MetaCyc_GDCH_29734_MONOMER, MetaCyc_GDCH_32518_MONOMER, MetaCyc_GDCH_32750_MONOMER, AgaP_AGAP002026, AgaP_AGAP000591, AgaP_AGAP002069, AgaP_AGAP006015, AgaP_AGAP006016, MetaCyc_GDCH_19174_MONOMER, MetaCyc_GDCH_26587_MONOMER, MetaCyc_GDCH_31522_MONOMER, MetaCyc_GDCH_31523_MONOMER, AgaP_AGAP001729, AgaP_AGAP011767, AgaP_AGAP004086, AgaP_AGAP004470, AgaP_AGAP001310, MetaCyc_GDCH_26539_MONOMER, MetaCyc_GDCH_26538_MONOMER, MetaCyc_GDCH_26537_MONOMER